Carbapenem biosynthesis - Kineococcus radiotolerans
KEGG pathway kra00332
Organism: Kineococcus radiotolerans (Prokaryotes > Bacteria > Actinomycetota > Kineococcus)
Projected from a reference pathway through KEGG orthologs, so not all of it need apply to this organism.
Class: Metabolism > Biosynthesis of other secondary metabolites

Carbapenems are broad-spectrum beta-lactam antibiotics, which are often considered as the antibiotics of last resort. A naturally occurring carbapenem, thienamycin, was first discovered in Streptomyces cattleya. This diagram shows how a simple carbapenem, carbapenem-3-carboxylate, is synthesized from malonyl-CoA and pyrroline-5-carboxylate. For structurally complex carbapenems, such as thienamycin, olivanic acid, epi-thienamycin and carbapenems of the OA-6129 group, uncertainty remains about the mechanism and timing for the inversion of the C-5 carbapenam bridgehead, the desaturation of the C-2/C-3 bond and the attachment of the C-2 and C-6 side chains.

## Reactions
* L-Glutamate => L-Glutamyl 5-phosphate. ATP + L-Glutamate <=> ADP + L-Glutamyl 5-phosphate (R00239, EC 2.7.2.11). Catalysed by glutamate 5-kinase: Krad_3454.
* L-Glutamyl 5-phosphate => L-Glutamate 5-semialdehyde. L-Glutamate 5-semialdehyde + Orthophosphate + NADP+ <=> L-Glutamyl 5-phosphate + NADPH + H+ (R03313, EC 1.2.1.41). Catalysed by glutamate-5-semialdehyde dehydrogenase: Krad_3452.

## Compounds on the reference map, across all species
CoA; L-Glutamate; Malonyl-CoA; L-Proline; Pantetheine; Pantetheine 4'-phosphate; L-Glutamate 5-semialdehyde; L-Glutamyl 5-phosphate; (S)-1-Pyrroline-5-carboxylate; Thienamycin; (5R)-Carbapen-2-em-3-carboxylate; Epithienamycin E; (2S,5S)-trans-Carboxymethylproline; (3S,5S)-Carbapenam-3-carboxylic acid; 8-Dehydroxythienamycin; Northienamycin; PS-5; OA-6129 B1; OA-6129 B2; N-Acetylthienamycin; Epithienamycin F; OA-6129 A; OA-6129 C; MM 4550; Deacetylepithienamycin F; C20818; C20819; 2,3-Dihydrothienamycin; C20821; C20822; C20823; (2R,3R,5R)-2-(S-Pantetheinyl)-carbapenam-3-carboxylate; (2R,3R,5S,6R)-6-(Methyl)-2-(S-pantetheinyl)-carbapenam-3-carboxylate; (2R,3R,5S,6R)-6-(Ethyl)-2-(S-pantetheinyl)-carbapenam-3-carboxylate; 6-Desethyl-OA-6129 A; C23073

## Related pathways
* Arginine and proline metabolism
